A KEGG organism pathway
Organism: Muribaculum gordoncarteri (Prokaryotes > Bacteria > Bacteroidota > Muribaculum)
The steps and any description are KEGG's general ones. This genome's genes are matched to them by orthology.

Genes
* E7746_00130: beta-glycosidase [K01201; EC 3.2.1.45]
* E7746_11440: alpha-L-fucosidase [K01206; EC 3.2.1.51]
* E7746_11450: alpha-L-fucosidase [K01206; EC 3.2.1.51]

Name of this pathway: Lysosome - Muribaculum gordoncarteri
KEGG pathway mgod04142
Class: Cellular Processes > Transport and catabolism
